Organism: Pseudoalteromonas piratica. Proteins placed by automatic annotation (unreviewed entries).

Sub-pathway: L-cysteine from L-serine
Step 1 of 2: serine O-acetyltransferase (EC 2.3.1.30). Genes: cysE (OM33_14715, A0A0A7EKC2)
  L-serine + acetyl-CoA = O-acetyl-L-serine + CoA [RHEA:24560]
Step 2 of 2: cysteine synthase (EC 2.5.1.47). Genes: OM33_11580 (A0A0A7EGG0)
  O-acetyl-L-serine + hydrogen sulfide = L-cysteine + acetate [RHEA:14829]

Pathway: L-cysteine biosynthesis (amino-acid biosynthesis) in Pseudoalteromonas piratica.
